AGORA2 Lachnospiraceae nov ERR2221148: Vitamin B12 metabolism
Organism: Lachnospiraceae nov ERR2221148
6 reactions.
Reactions are grouped by the subsystem they have in other AGORA2 strains.

- ATP + Cobinamide + H+ ⇌ Adenosyl cobinamide + triphosphate(5-) in the cytoplasm. Cobinamide adenyltransferase (EC 2.5.1.17), no gene assigned.
- Adenosyl cobinamide + ATP → Adenosyl cobinamide phosphate + ADP + H+ in the cytoplasm. Adenosyl cobinamide kinase (EC 2.7.1.156), no gene assigned.
- Adenosyl cobinamide phosphate + GTP + H+ → Adenosine-GDP-cobinamide + Diphosphate in the cytoplasm. Adenosyl cobinamide phosphate guanyltransferase (EC 2.7.1.156), no gene assigned.
- Adenosine-GDP-cobinamide + N1-(alpha-D-ribosyl)-5,6-dimethylbenzimidazole → Adenosylcobalamin + GMP + H+ in the cytoplasm. Adenosylcobalamin 5-phosphate synthase (EC 3.1.3.73), no gene assigned.
- 2 S-Adenosyl-L-methionine + Coproporphyrinogen III → 2 CO2 + 2 5-Deoxyadenosine + 2 L-methionine + Protoporphyrinogen IX in the cytoplasm. Oxygen Independent coproporphyrinogen-III oxidase (EC 1.3.99.22), no gene assigned.
- N1-(5-Phospho-alpha-D-ribosyl)-5,6-dimethylbenzimidazole + H2O → phosphate + N1-(alpha-D-ribosyl)-5,6-dimethylbenzimidazole in the cytoplasm. alpha-ribazole 5-phosphate phosphatase (EC 3.1.3.-), no gene assigned.